Organism: Gopherus evgoodei. Proteins placed by automatic annotation (unreviewed entries).

Sub-pathway: lanosterol from farnesyl diphosphate
Step 1 of 3: squalene synthase (EC 2.5.1.21). Genes: FDFT1 (A0A8C4W4U6)
  2 (2E,6E)-farnesyl diphosphate + NADH + H(+) = squalene + 2 diphosphate + NAD(+) [RHEA:32299]
  2 (2E,6E)-farnesyl diphosphate + NADPH + H(+) = squalene + 2 diphosphate + NADP(+) [RHEA:32295]
  presqualene diphosphate + NADPH + H(+) = squalene + diphosphate + NADP(+) [RHEA:22232]
  2 (2E,6E)-farnesyl diphosphate = presqualene diphosphate + diphosphate [RHEA:22672]
  presqualene diphosphate + NADH + H(+) = squalene + diphosphate + NAD(+) [RHEA:22228]
Step 2 of 3: squalene monooxygenase (EC 1.14.14.17). Genes: SQLE (A0A8C5EZM1)
  squalene + reduced [NADPH--hemoprotein reductase] + O2 = (S)-2,3-epoxysqualene + oxidized [NADPH--hemoprotein reductase] + H2O + H(+) [RHEA:25282]

Pathway: lanosterol biosynthesis (terpene metabolism) in Gopherus evgoodei.
